1-deoxy-D-xylulose 5-phosphate biosynthesis in Sphingobacterium alimentarium

Class: Metabolic intermediate biosynthesis. Proteins placed by automatic annotation (unreviewed entries).

Sub-pathway: 1-deoxy-D-xylulose 5-phosphate from D-glyceraldehyde 3-phosphate and pyruvate
Step 1 of 1: 1-deoxy-D-xylulose-5-phosphate synthase (EC 2.2.1.7). Genes: dxs (EDC17_10686, A0A4R3VJG1)
  D-glyceraldehyde 3-phosphate + pyruvate + H(+) = 1-deoxy-D-xylulose 5-phosphate + CO2 [RHEA:12605]
